# Ribosome - Streptomyces gobiensis
KEGG pathway sgob03010
Organism: Streptomyces gobiensis (Prokaryotes > Bacteria > Actinomycetota > Streptomyces)
Derived from the reference map by orthology, which does not show that the pathway is active here.
Class: Genetic Information Processing > Translation

## Genes
  test1122_02055: 16S ribosomal RNA [K01977]
  test1122_08475: 16S ribosomal RNA [K01977]
  test1122_14635: 16S ribosomal RNA [K01977]
  test1122_15075: 16S ribosomal RNA [K01977]
  test1122_21080: 16S ribosomal RNA [K01977]
  test1122_25715: 16S ribosomal RNA [K01977]
  test1122_02050: 23S ribosomal RNA [K01980]
  test1122_08470: 23S ribosomal RNA [K01980]
  test1122_14640: 23S ribosomal RNA [K01980]
  test1122_15080: 23S ribosomal RNA [K01980]
  test1122_21085: 23S ribosomal RNA [K01980]
  test1122_25720: 23S ribosomal RNA [K01980]
  rrf (test1122_02045): 5S ribosomal RNA [K01985]
  rrf (test1122_08465): 5S ribosomal RNA [K01985]
  rrf (test1122_14645): 5S ribosomal RNA [K01985]
  rrf (test1122_15085): 5S ribosomal RNA [K01985]
  rrf (test1122_21090): 5S ribosomal RNA [K01985]
  rrf (test1122_25725): 5S ribosomal RNA [K01985]
  rpsA (test1122_03020): 30S ribosomal protein S1 [K02945]
  rpsB (test1122_20410): 30S ribosomal protein S2 [K02967]
  rpsC (test1122_16265): 30S ribosomal protein S3 [K02982]
  rpsD (test1122_00690): 30S ribosomal protein S4 [K02986]
  rpsD (test1122_16380): 30S ribosomal protein S4 [K02986]
  rpsE (test1122_16320): 30S ribosomal protein S5 [K02988]
  rpsF (test1122_12940): 30S ribosomal protein S6 [K02990]
  rpsG (test1122_16215): 30S ribosomal protein S7 [K02992]
  rpsH (test1122_16305): 30S ribosomal protein S8 [K02994]
  rpsI (test1122_16440): 30S ribosomal protein S9 [K02996]
  rpsJ (test1122_16230): 30S ribosomal protein S10 [K02946]
  rpsK (test1122_16375): 30S ribosomal protein S11 [K02948]
  rpsL (test1122_16210): 30S ribosomal protein S12 [K02950]
  rpsM (test1122_16370): 30S ribosomal protein S13 [K02952]
  rpsN (test1122_11250): 30S ribosomal protein S14 [K02954]
  test1122_16300: type Z 30S ribosomal protein S14 [K02954]
  rpsO (test1122_21030): 30S ribosomal protein S15 [K02956]
  rpsP (test1122_20330): 30S ribosomal protein S16 [K02959]
  rpsQ (test1122_16280): 30S ribosomal protein S17 [K02961]
  rpsR (test1122_11225): 30S ribosomal protein S18 [K02963]
  rpsR (test1122_12950): 30S ribosomal protein S18 [K02963]
  rpsS (test1122_16255): 30S ribosomal protein S19 [K02965]
  rpsT (test1122_06365): 30S ribosomal protein S20 [K02968]
  rplA (test1122_16180): 50S ribosomal protein L1 [K02863]
  rplB (test1122_16250): 50S ribosomal protein L2 [K02886]
  rplC (test1122_16235): 50S ribosomal protein L3 [K02906]
  rplD (test1122_16240): 50S ribosomal protein L4 [K02926]
  rplE (test1122_16295): 50S ribosomal protein L5 [K02931]
  rplF (test1122_16310): 50S ribosomal protein L6 [K02933]
  rplI (test1122_12955): 50S ribosomal protein L9 [K02939]
  rplJ (test1122_16185): 50S ribosomal protein L10 [K02864]
  rplK (test1122_16175): 50S ribosomal protein L11 [K02867]
  rplL (test1122_16190): 50S ribosomal protein L7/L12 [K02935]
  rplM (test1122_16435): 50S ribosomal protein L13 [K02871]
  rplN (test1122_16285): 50S ribosomal protein L14 [K02874]
  rplO (test1122_16330): 50S ribosomal protein L15 [K02876]
  rplP (test1122_16270): 50S ribosomal protein L16 [K02878]
  rplQ (test1122_16390): 50S ribosomal protein L17 [K02879]
  rplR (test1122_16315): 50S ribosomal protein L18 [K02881]
  rplS (test1122_20350): 50S ribosomal protein L19 [K02884]
  rplT (test1122_01135): 50S ribosomal protein L20 [K02887]
  rplU (test1122_06495): 50S ribosomal protein L21 [K02888]
  rplV (test1122_16260): 50S ribosomal protein L22 [K02890]
  rplW (test1122_16245): 50S ribosomal protein L23 [K02892]
  rplX (test1122_16290): 50S ribosomal protein L24 [K02895]
  test1122_09035: 50S ribosomal protein L25/general stress protein Ctc [K02897]
  rpmA (test1122_06490): 50S ribosomal protein L27 [K02899]
  rpmB (test1122_11245): 50S ribosomal protein L28 [K02902]
  rpmB (test1122_20205): 50S ribosomal protein L28 [K02902]
  rpmC (test1122_16275): 50S ribosomal protein L29 [K02904]
  rpmD (test1122_16325): 50S ribosomal protein L30 [K02907]
  test1122_11235: type B 50S ribosomal protein L31 [K02909]
  rpmE (test1122_19300): 50S ribosomal protein L31 [K02909]
  rpmF (test1122_20240): 50S ribosomal protein L32 [K02911]
  rpmF (test1122_20610): 50S ribosomal protein L32 [K02911]
  rpmG (test1122_11240): 50S ribosomal protein L33 [K02913]
  rpmG (test1122_16130): 50S ribosomal protein L33 [K02913]
  rpmH (test1122_13060): 50S ribosomal protein L34 [K02914]
  rpmI (test1122_01140): 50S ribosomal protein L35 [K02916]
  rpmJ (test1122_16365): 50S ribosomal protein L36 [K02919]
